AGORA2 Bacillus pumilus SAFR 032: Drug metabolism
Organism: Bacillus pumilus SAFR 032
7 reactions and 9 genes.

1. 5-aminosalicylic acid acetylation (AC5ASAc)
   5-Aminosalicylic Acid (Mesalamine) + Acetyl-CoA => N-Acetyl-5-Aminosalicylic Acid + CoA  (cytosol)
   Genes: 315750.8.3165_48.peg

2. Glycerone Phosphate Phosphohydrolase (Fostamatinib) (ALKP_R788e)
   O2 [extracellular space] + R788 (Fostamatinib) [extracellular space] => CO2 [extracellular space] + H+ [cytosol] + phosphate [cytosol] + R406 [extracellular space]
   Genes: 315750.8.650.peg or 315750.8.907.peg

3. Chloramphenicol Microbiota nitroreduction (CAP_NR)
   Chloramphenicol + H+ + NADPH <=> H2O + NADP+ + Nitrosochloramphenicol  (cytosol)
   Genes: 315750.8.1919.peg or 315750.8.3213.peg or 315750.8.3638.peg or 315750.8.496.peg

4. Clonazepam Microbiota nitroreduction (CZP_NR)
   Clonazepam + 3 H+ + 3 NADPH <=> 7-Aminoclonazepam + 2 H2O + 3 NADP+  (cytosol)
   Genes: 315750.8.1919.peg or 315750.8.3213.peg or 315750.8.3638.peg or 315750.8.496.peg

5. Cytidine Deaminase (Gemcitabine) (DFDCYTDD)
   Gemcitabine + H2O + H+ => 2,2-Difluorodeoxyuridine + Ammonium  (cytosol)
   Genes: 315750.8.1770.peg or 315750.8.2314.peg

6. 5-aminosalicylic acid acetylation (ISNZDAc)
   Acetyl-CoA + Isoniazid <=> N-Acetylisoniazid + CoA  (cytosol)
   Genes: 315750.8.3165_48.peg

7. Nitrazepam Microbiota nitroreduction (NZP_NR)
   3 H+ + 3 NADPH + Nitrazepam, Benzalin, Neozepam <=> 7-Amino Nitrozepam + 2 H2O + 3 NADP+  (cytosol)
   Genes: 315750.8.1919.peg or 315750.8.3213.peg or 315750.8.3638.peg or 315750.8.496.peg

Genes: 315750.8.3165_48.peg, 315750.8.650.peg, 315750.8.907.peg, 315750.8.1919.peg, 315750.8.3213.peg, 315750.8.3638.peg, 315750.8.496.peg, 315750.8.1770.peg, 315750.8.2314.peg